# Carbapenem biosynthesis - Kitasatospora hibisci
KEGG pathway knb00332
Organism: Kitasatospora hibisci (Prokaryotes > Bacteria > Actinomycetota > Kitasatospora)
Projected from a reference pathway through KEGG orthologs, so not all of it need apply to this organism.
Only part of this genome's gene assignments is listed here.
Class: Metabolism > Biosynthesis of other secondary metabolites

[Reactions]
  L-Glutamate => L-Glutamyl 5-phosphate. ATP + L-Glutamate <=> ADP + L-Glutamyl 5-phosphate (R00239, EC 2.7.2.11). Catalysed by glutamate 5-kinase: proB (ACF9IK_24350).
